Target: CUSTOS
Organism: Homo sapiens
Evidence: text mining, prediction, high-throughput screens or automatic expansion of pathway diagrams; not curated as such by hand
Identifier: Q96C57
Protein name: Protein CUSTOS

Text-mined or predicted regulation:
1. Transcription factors without a cited paper, each regulates transcription of CUSTOS: CTCF, EGR1, ETS1, GATA3, PRDM14 [PAZAR, DoRothEA confidence D]; YY1 [ENCODE-proximal]

Intercellular roles and location: intracellular